Glycine biosynthesis in Waltera intestinalis

Class: Amino-acid biosynthesis. Proteins placed by automatic annotation (unreviewed entries).

Sub-pathway: glycine from L-serine
Step 1 of 1: glycine hydroxymethyltransferase (EC 2.1.2.1). Genes: glyA (FYJ59_08390, A0A6L5YKS2)
  (6R)-5,10-methylene-5,6,7,8-tetrahydrofolate + glycine + H2O = (6S)-5,6,7,8-tetrahydrofolate + L-serine [RHEA:15481]
